Path2Models BMID000000141488: D-Alanine metabolism
Organism: Brucella ovis (strain ATCC 25840 / 63/290 / NCTC 10512)
3 reactions and 8 genes.
The model assigns no subsystems; reactions are grouped by the KEGG pathway of their KEGG reaction, so a group may be only a fragment of its pathway. Arrows are two-way because the pipeline did not curate directions.

1. D-alanine:D-alanine ligase (ADP-forming), EC 6.3.2.4
   H(+) + D-alanyl-D-alanine + ADP + phosphate ⇌ 2 D-alanine zwitterion + ATP  (intracellular)
   Genes: BOV_RS06100 or BOV_RS06845 or MetaCyc_GH2V_1231_MONOMER or MetaCyc_GH2V_1384_MONOMER

2. D-Alanine:2-oxoglutarate aminotransferase, EC 2.6.1.21
   pyruvate + D-glutamate ⇌ D-alanine zwitterion + 2-oxoglutarate  (intracellular)
   Genes: BOV_RS14785 or MetaCyc_GH2V_2970_MONOMER

3. alanine racemase, EC 5.1.1.1
   D-alanine zwitterion ⇌ L-alanine zwitterion  (intracellular)
   Genes: alr or MetaCyc_GH2V_2959_MONOMER

Genes: BOV_RS06100, BOV_RS06845, MetaCyc_GH2V_1231_MONOMER, MetaCyc_GH2V_1384_MONOMER, BOV_RS14785, MetaCyc_GH2V_2970_MONOMER, alr, MetaCyc_GH2V_2959_MONOMER